Organism: Medicago truncatula
Source: MapMan bin assignment (PLAZA 5.0)

Subgroup 1 (6):
Medtr2g040510, Medtr6g071280, Medtr6g090470, Medtr6g005210, Medtr4g005830, Medtr4g125800

Subgroup 2 (25):
Medtr0154s0020, Medtr0154s0040, Medtr0189s0010, Medtr1g100250, Medtr1g105290, Medtr2g023890, Medtr2g088020, Medtr3g073250, Medtr3g096230, Medtr3g101210, Medtr4g049730, Medtr4g074875, Medtr4g075410, Medtr4g094415, Medtr5g017110, Medtr5g017140, Medtr5g017890, Medtr5g059880, Medtr5g059910, Medtr5g059940, Medtr5g060350, Medtr5g071560, Medtr7g113490, Medtr8g093730, Medtr8g098425

Subgroup 3 (6):
Medtr1g077800 Medtr2g078740 Medtr2g100030 Medtr4g005730 Medtr5g045190 Medtr6g006770

Subgroup 4 (20):
Medtr0283s0050, Medtr1g081330, Medtr1g103850, Medtr3g056010, Medtr3g056025, Medtr3g076650, Medtr3g080960, Medtr3g095680, Medtr3g099940, Medtr4g028830, Medtr5g075220, Medtr5g094390, Medtr5g097530, Medtr6g016260, Medtr7g029020, Medtr7g072640, Medtr7g072860, Medtr7g114680, Medtr8g027265, Medtr8g093090

MapMan bin: Protein modification > phosphorylation > STE protein kinase superfamily
Identifier: 18.4.2
Parent bin: Protein modification > phosphorylation
Child terms with annotated genes: Protein modification > phosphorylation > STE protein kinase superfamily > protein kinase (MAPKK) (6); Protein modification > phosphorylation > STE protein kinase superfamily > protein kinase (MAP3K-MEKK) (25); Protein modification > phosphorylation > STE protein kinase superfamily > protein kinase (MAP4K) (6); Protein modification > phosphorylation > STE protein kinase superfamily > protein kinase (MAP3K-WNK) (20)
